Organism: Paraburkholderia ribeironis. Proteins placed by automatic annotation (unreviewed entries).

Member: anhydro-N-acetylmuramic acid kinase (EC 2.7.1.170). Genes: anmK (BN2475_470085, A0A1N7SAD4)
  1,6-anhydro-N-acetyl-beta-muramate + ATP + H2O = N-acetyl-D-muramate 6-phosphate + ADP + H(+) [RHEA:24952]
Member: UDP-N-acetylmuramate L-alanyl-gamma-D-glutamyl-meso-2,6-diaminoheptanedioate ligase (EC 6.3.2.45). Genes: mpl (BN2475_470152, A0A1N7SAP5)
  UDP-N-acetyl-alpha-D-muramate + L-alanyl-gamma-D-glutamyl-meso-2,6-diaminopimelate + ATP = UDP-N-acetyl-alpha-D-muramoyl-L-alanyl-gamma-D-glutamyl-meso-2,6-diaminopimelate + ADP + phosphate + H(+) [RHEA:29563]
Other members. Genes: nagZ (BN2475_770003, A0A1N7SJF5)

Pathway: peptidoglycan recycling (cell wall biogenesis) in Paraburkholderia ribeironis.
